Pathway: Cysteine and methionine metabolism - Wukongibacter sp. M2B1
KEGG pathway wuk00270
Organism: Wukongibacter sp. M2B1 (Prokaryotes > Bacteria > Clostridia > Wukongibacter)
The steps and any description are KEGG's general ones. This genome's genes are matched to them by orthology.
Only part of this genome's gene assignments is listed here.
Class: Metabolism > Amino acid metabolism

Cysteine and methionine are sulfur-containing amino acids. Cysteine is synthesized from serine through different pathways in different organism groups. In bacteria and plants, cysteine is converted from serine (via acetylserine) by transfer of hydrogen sulfide. In animals, methionine-derived homocysteine is used as sulfur source and its condensation product with serine (cystathionine) is converted to cysteine. Cysteine is metabolized to pyruvate in multiple routes. Methionine is an essential amino acid, which animals cannot synthesize. In bacteria and plants, methionine is synthesized from aspartate. S-Adenosylmethionine (SAM), synthesized from methionine and ATP, is a methyl group donor in many important transfer reactions including DNA methylation for regulation of gene expression. SAM may also be used to regenerate methionine in the methionine salvage pathway.

## Reactions
L-Methionine => S-Adenosyl-L-methionine. Orthophosphate + Diphosphate + S-Adenosyl-L-methionine <=> ATP + L-Methionine + H2O (R00177, EC 2.5.1.6). Catalysed by S-adenosylmethionine synthetase: metK (R9X45_03005).
